# Primary bile acid biosynthesis - Gymnogyps californianus (California condor)
KEGG pathway gcl00120
Organism: Gymnogyps californianus (California condor) (Eukaryotes > Animals > Birds > Accipitriformes)
Projected from a reference pathway through KEGG orthologs, so not all of it need apply to this organism.
Class: Metabolism > Lipid metabolism

[beta-Oxidation, peroxisome, tri/dihydroxycholestanoyl-CoA => choloyl/chenodeoxycholoyl-CoA (module M00862, complete in this genome)]
1) (25S)-3alpha,7alpha,12alpha-Trihydroxy-5beta-cholestan-26-oyl-CoA => (24E)-3alpha,7alpha,12alpha-Trihydroxy-5beta-cholest-24-enoyl-CoA. (25S)-3alpha,7alpha,12alpha-Trihydroxy-5beta-cholestan-26-oyl-CoA + Acceptor <=> (24E)-3alpha,7alpha,12alpha-Trihydroxy-5beta-cholest-24-enoyl-CoA + Reduced acceptor (R08735, EC 1.17.99.3). Catalysed by 3alpha,7alpha,12alpha-trihydroxy-5beta-cholestanoyl-CoA 24-hydroxylase: ACOX2 (127021570).
2) (24E)-3alpha,7alpha,12alpha-Trihydroxy-5beta-cholest-24-enoyl-CoA => (24R,25R)-3alpha,7alpha,12alpha,24-Tetrahydroxy-5beta-cholestanoyl-CoA. (24R,25R)-3alpha,7alpha,12alpha,24-Tetrahydroxy-5beta-cholestanoyl-CoA <=> (24E)-3alpha,7alpha,12alpha-Trihydroxy-5beta-cholest-24-enoyl-CoA + H2O (R04813, EC 4.2.1.107). Catalysed by (3R)-3-hydroxyacyl-CoA dehydrogenase / 3a,7a,12a-trihydroxy-5b-cholest-24-enoyl-CoA hydratase / enoyl-CoA hydratase 2: HSD17B4 (127027587).
3) (24R,25R)-3alpha,7alpha,12alpha,24-Tetrahydroxy-5beta-cholestanoyl-CoA => 3alpha,7alpha,12alpha-Trihydroxy-5beta-24-oxocholestanoyl-CoA. (24R,25R)-3alpha,7alpha,12alpha,24-Tetrahydroxy-5beta-cholestanoyl-CoA + NAD+ <=> 3alpha,7alpha,12alpha-Trihydroxy-5beta-24-oxocholestanoyl-CoA + NADH + H+ (R04812, EC 1.1.1.-). Catalysed by (3R)-3-hydroxyacyl-CoA dehydrogenase / 3a,7a,12a-trihydroxy-5b-cholest-24-enoyl-CoA hydratase / enoyl-CoA hydratase 2: HSD17B4.
4) 3alpha,7alpha,12alpha-Trihydroxy-5beta-24-oxocholestanoyl-CoA => Choloyl-CoA. Propanoyl-CoA + Choloyl-CoA <=> CoA + 3alpha,7alpha,12alpha-Trihydroxy-5beta-24-oxocholestanoyl-CoA (R03719, EC 2.3.1.176). Catalysed by sterol carrier protein 2: SCP2 (127019220).
5) New starting compound: (25S)-3alpha,7alpha-Dihydroxy-5beta-cholestanoyl-CoA => (24E)-3alpha,7alpha-Dihydroxy-5beta-cholest-24-enoyl-CoA. (25S)-3alpha,7alpha-Dihydroxy-5beta-cholestanoyl-CoA + Acceptor <=> (24E)-3alpha,7alpha-Dihydroxy-5beta-cholest-24-enoyl-CoA + Reduced acceptor (R08740, EC 1.17.99.3). Catalysed by 3alpha,7alpha,12alpha-trihydroxy-5beta-cholestanoyl-CoA 24-hydroxylase: ACOX2.
6) (24E)-3alpha,7alpha-Dihydroxy-5beta-cholest-24-enoyl-CoA => (24R,25R)-3alpha,7alpha,24-Trihydroxy-5beta-cholestanoyl-CoA. (24E)-3alpha,7alpha-Dihydroxy-5beta-cholest-24-enoyl-CoA + H2O <=> (24R,25R)-3alpha,7alpha,24-Trihydroxy-5beta-cholestanoyl-CoA (R04809, EC 4.2.1.107). Catalysed by (3R)-3-hydroxyacyl-CoA dehydrogenase / 3a,7a,12a-trihydroxy-5b-cholest-24-enoyl-CoA hydratase / enoyl-CoA hydratase 2: HSD17B4.
7) (24R,25R)-3alpha,7alpha,24-Trihydroxy-5beta-cholestanoyl-CoA => 3alpha,7alpha-Dihydroxy-5beta-24-oxocholestanoyl-CoA. (24R,25R)-3alpha,7alpha,24-Trihydroxy-5beta-cholestanoyl-CoA + NAD+ <=> 3alpha,7alpha-Dihydroxy-5beta-24-oxocholestanoyl-CoA + NADH + H+ (R04810, EC 1.1.1.-). Catalysed by (3R)-3-hydroxyacyl-CoA dehydrogenase / 3a,7a,12a-trihydroxy-5b-cholest-24-enoyl-CoA hydratase / enoyl-CoA hydratase 2: HSD17B4.
8) 3alpha,7alpha-Dihydroxy-5beta-24-oxocholestanoyl-CoA => Chenodeoxycholoyl-CoA. Propanoyl-CoA + Chenodeoxycholoyl-CoA <=> CoA + 3alpha,7alpha-Dihydroxy-5beta-24-oxocholestanoyl-CoA (R04811, EC 2.3.1.176). Catalysed by sterol carrier protein 2: SCP2.

[Bile acid biosynthesis, cholesterol => cholate/chenodeoxycholate (module M00104, partly present)]
1) Cholesterol => 7alpha-Hydroxycholesterol. Cholesterol + Oxygen + [Reduced NADPH---hemoprotein reductase] <=> 7alpha-Hydroxycholesterol + [Oxidized NADPH---hemoprotein reductase] + H2O (R01463, EC 1.14.14.23). Catalysed by cholesterol 7alpha-monooxygenase: 127029908.
2) 7alpha-Hydroxycholesterol => 7alpha-Hydroxycholest-4-en-3-one. 7alpha-Hydroxycholesterol + NAD+ <=> 7alpha-Hydroxycholest-4-en-3-one + NADH + H+ (R04263, EC 1.1.1.181). Catalysed by cholest-5-ene-3beta,7alpha-diol 3beta-dehydrogenase: 127024580.
3) 7alpha-Hydroxycholest-4-en-3-one => 4-Cholesten-7alpha,12alpha-diol-3-one. 7alpha-Hydroxycholest-4-en-3-one + [Reduced NADPH---hemoprotein reductase] + Oxygen <=> 4-Cholesten-7alpha,12alpha-diol-3-one + [Oxidized NADPH---hemoprotein reductase] + H2O (R04826, EC 1.14.14.139). Catalysed by sterol 12-alpha-hydroxylase: 127013785.
4) 4-Cholesten-7alpha,12alpha-diol-3-one => 7alpha,12alpha-Dihydroxy-5beta-cholestan-3-one. 7alpha,12alpha-Dihydroxy-5beta-cholestan-3-one + NADP+ <=> 4-Cholesten-7alpha,12alpha-diol-3-one + NADPH + H+ (R04823, EC 1.3.1.3). Catalysed by 3-oxo-5-beta-steroid 4-dehydrogenase: AKR1D1 (127015571).
5) 7alpha,12alpha-Dihydroxy-5beta-cholestan-3-one => 3alpha,7alpha,12alpha-Trihydroxy-5beta-cholestane. Reaction R04824 or R04825. No gene is listed for this step.
6) 3alpha,7alpha,12alpha-Trihydroxy-5beta-cholestane => 3alpha,7alpha,12alpha,26-Tetrahydroxy-5beta-cholestane. 3alpha,7alpha,12alpha-Trihydroxy-5beta-cholestane + Oxygen + 2 H+ + 2 Reduced adrenal ferredoxin <=> 3alpha,7alpha,12alpha,26-Tetrahydroxy-5beta-cholestane + H2O + 2 Oxidized adrenal ferredoxin (R04807, EC 1.14.15.15). Catalysed by cholestanetriol 26-monooxygenase: 127018337.
7) 3alpha,7alpha,12alpha,26-Tetrahydroxy-5beta-cholestane <=> 3alpha,7alpha,12alpha-Trihydroxy-5beta-cholestan-26-al (R08759, EC 1.14.15.15). Catalysed by cholestanetriol 26-monooxygenase: 127018337.
8) 3alpha,7alpha,12alpha-Trihydroxy-5beta-cholestan-26-al => 3alpha,7alpha,12alpha-Trihydroxy-5beta-cholestanoate. 3alpha,7alpha,12alpha-Trihydroxy-5beta-cholestan-26-al + Oxygen + 2 H+ + 2 Reduced adrenal ferredoxin <=> 3alpha,7alpha,12alpha-Trihydroxy-5beta-cholestanoate + H2O + 2 Oxidized adrenal ferredoxin (R08761, EC 1.14.15.15). Catalysed by cholestanetriol 26-monooxygenase: 127018337.
9) 3alpha,7alpha,12alpha-Trihydroxy-5beta-cholestanoate => (25R)-3alpha,7alpha,12alpha-Trihydroxy-5beta-cholestan-26-oyl-CoA. Reaction R08733. No gene is listed for this step.
10) (25R)-3alpha,7alpha,12alpha-Trihydroxy-5beta-cholestan-26-oyl-CoA <=> (25S)-3alpha,7alpha,12alpha-Trihydroxy-5beta-cholestan-26-oyl-CoA (R08734, EC 5.1.99.4). Catalysed by alpha-methylacyl-CoA racemase: AMACR (127027475).
11) (25S)-3alpha,7alpha,12alpha-Trihydroxy-5beta-cholestan-26-oyl-CoA => (24E)-3alpha,7alpha,12alpha-Trihydroxy-5beta-cholest-24-enoyl-CoA. Reaction R08735 (ACOX2), as in step 1 of module M00862.
12) (24E)-3alpha,7alpha,12alpha-Trihydroxy-5beta-cholest-24-enoyl-CoA => (24R,25R)-3alpha,7alpha,12alpha,24-Tetrahydroxy-5beta-cholestanoyl-CoA. Reaction R04813 (HSD17B4), as in step 2 of module M00862.
13) (24R,25R)-3alpha,7alpha,12alpha,24-Tetrahydroxy-5beta-cholestanoyl-CoA => 3alpha,7alpha,12alpha-Trihydroxy-5beta-24-oxocholestanoyl-CoA. Reaction R04812 (HSD17B4), as in step 3 of module M00862.
14) 3alpha,7alpha,12alpha-Trihydroxy-5beta-24-oxocholestanoyl-CoA => Choloyl-CoA. Reaction R03719 (SCP2), as in step 4 of module M00862.
15) Choloyl-CoA => Cholic acid. Choloyl-CoA + H2O <=> Cholic acid + CoA (R07296, EC 3.1.2.27). Catalysed by bile acid-CoA:amino acid N-acyltransferase: 127017185; acyl-CoA thioesterase 8: ACOT8 (127023511).
16) From the product of step 2: 7alpha-Hydroxycholest-4-en-3-one => 7alpha-Hydroxy-5beta-cholestan-3-one. 7alpha-Hydroxy-5beta-cholestan-3-one + NADP+ <=> 7alpha-Hydroxycholest-4-en-3-one + NADPH + H+ (R04817, EC 1.3.1.3). Catalysed by 3-oxo-5-beta-steroid 4-dehydrogenase: AKR1D1.
17) 7alpha-Hydroxy-5beta-cholestan-3-one => 3alpha,7alpha-Dihydroxy-5beta-cholestane. Reaction R04818 or R04819. No gene is listed for this step.
18) 3alpha,7alpha-Dihydroxy-5beta-cholestane => 3alpha,7alpha,26-Trihydroxy-5beta-cholestane. 3alpha,7alpha-Dihydroxy-5beta-cholestane + Oxygen + 2 H+ + 2 Reduced adrenal ferredoxin <=> 3alpha,7alpha,26-Trihydroxy-5beta-cholestane + H2O + 2 Oxidized adrenal ferredoxin (R04806, EC 1.14.15.15). Catalysed by cholestanetriol 26-monooxygenase: 127018337.
19) 3alpha,7alpha,26-Trihydroxy-5beta-cholestane <=> 3alpha,7alpha-Dihydroxy-5beta-cholestan-26-al (R08758, EC 1.14.15.15). Catalysed by cholestanetriol 26-monooxygenase: 127018337.
20) 3alpha,7alpha-Dihydroxy-5beta-cholestan-26-al => 3alpha,7alpha-Dihydroxy-5beta-cholestanate. 3alpha,7alpha-Dihydroxy-5beta-cholestan-26-al + Oxygen + 2 H+ + 2 Reduced adrenal ferredoxin <=> 3alpha,7alpha-Dihydroxy-5beta-cholestanate + H2O + 2 Oxidized adrenal ferredoxin (R08760, EC 1.14.15.15). Catalysed by cholestanetriol 26-monooxygenase: 127018337.
21) 3alpha,7alpha-Dihydroxy-5beta-cholestanate => (25R)-3alpha,7alpha-Dihydroxy-5beta-cholestanoyl-CoA. Reaction R08738. No gene is listed for this step.
22) (25R)-3alpha,7alpha-Dihydroxy-5beta-cholestanoyl-CoA <=> (25S)-3alpha,7alpha-Dihydroxy-5beta-cholestanoyl-CoA (R08739, EC 5.1.99.4). Catalysed by alpha-methylacyl-CoA racemase: AMACR.
23) (25S)-3alpha,7alpha-Dihydroxy-5beta-cholestanoyl-CoA => (24E)-3alpha,7alpha-Dihydroxy-5beta-cholest-24-enoyl-CoA. Reaction R08740 (ACOX2), as in step 5 of module M00862.
24) (24E)-3alpha,7alpha-Dihydroxy-5beta-cholest-24-enoyl-CoA => (24R,25R)-3alpha,7alpha,24-Trihydroxy-5beta-cholestanoyl-CoA. Reaction R04809 (HSD17B4), as in step 6 of module M00862.
25) (24R,25R)-3alpha,7alpha,24-Trihydroxy-5beta-cholestanoyl-CoA => 3alpha,7alpha-Dihydroxy-5beta-24-oxocholestanoyl-CoA. Reaction R04810 (HSD17B4), as in step 7 of module M00862.
26) 3alpha,7alpha-Dihydroxy-5beta-24-oxocholestanoyl-CoA => Chenodeoxycholoyl-CoA. Reaction R04811 (SCP2), as in step 8 of module M00862.
27) Chenodeoxycholoyl-CoA => Chenodeoxycholate. Chenodeoxycholate + CoA <=> Chenodeoxycholoyl-CoA + H2O (R03974, EC 3.1.2.27). Catalysed by bile acid-CoA:amino acid N-acyltransferase: 127017185; acyl-CoA thioesterase 8: ACOT8.

[Conjugated bile acid biosynthesis, cholate => taurocholate/glycocholate (module M00106, partly present)]
1) Cholic acid => Choloyl-CoA. Reaction R02794. No gene is listed for this step.
2) Choloyl-CoA => Taurocholate. Choloyl-CoA + Taurine <=> CoA + Taurocholate (R03720, EC 2.3.1.65). Catalysed by bile acid-CoA:amino acid N-acyltransferase: 127017185.
3) From the product of step 1: Choloyl-CoA => Glycocholate. Choloyl-CoA + Glycine <=> CoA + Glycocholate (R03718, EC 2.3.1.65). Catalysed by bile acid-CoA:amino acid N-acyltransferase: 127017185.

[Further reactions]
  Cholesterol => Cerebrosterol. Cholesterol + [Reduced NADPH---hemoprotein reductase] + Oxygen <=> Cerebrosterol + [Oxidized NADPH---hemoprotein reductase] + H2O (R07207, EC 1.14.14.25). Catalysed by cholesterol 24-hydroxylase: 127017243.
  Cerebrosterol => (24S)-Cholest-5-ene-3beta,7alpha,24-triol. Cerebrosterol + [Reduced NADPH---hemoprotein reductase] + Oxygen <=> (24S)-Cholest-5-ene-3beta,7alpha,24-triol + [Oxidized NADPH---hemoprotein reductase] + H2O (R07208, EC 1.14.14.26). Catalysed by 24-hydroxycholesterol 7alpha-hydroxylase: 127014809.
  (24S)-Cholest-5-ene-3beta,7alpha,24-triol => 7alpha,24-Dihydroxy-4-cholesten-3-one. (24S)-Cholest-5-ene-3beta,7alpha,24-triol + NAD+ <=> 7alpha,24-Dihydroxy-4-cholesten-3-one + NADH + H+ (R08721, EC 1.1.1.181). Catalysed by cholest-5-ene-3beta,7alpha-diol 3beta-dehydrogenase: 127024580.
  Cholesterol => 25-Hydroxycholesterol. Cholesterol + Reduced acceptor + Oxygen <=> 25-Hydroxycholesterol + Acceptor + H2O (R07218, EC 1.14.99.38). Catalysed by cholesterol 25-hydroxylase: CH25H (127017794).
  25-Hydroxycholesterol => Cholest-5-ene-3beta,7alpha,25-triol. 25-Hydroxycholesterol + [Reduced NADPH---hemoprotein reductase] + Oxygen <=> Cholest-5-ene-3beta,7alpha,25-triol + [Oxidized NADPH---hemoprotein reductase] + H2O (R07209, EC 1.14.14.29). Catalysed by 25/26-hydroxycholesterol 7alpha-hydroxylase: 127013434.
  Cholest-5-ene-3beta,7alpha,25-triol => 7alpha,25-Dihydroxy-4-cholesten-3-one. Cholest-5-ene-3beta,7alpha,25-triol + NAD+ <=> 7alpha,25-Dihydroxy-4-cholesten-3-one + NADH + H+ (R08723, EC 1.1.1.181). Catalysed by cholest-5-ene-3beta,7alpha-diol 3beta-dehydrogenase: 127024580.
  Cholesterol => Cholest-5-ene-3beta,26-diol. Cholesterol + Oxygen + 2 H+ + 2 Reduced adrenal ferredoxin <=> Cholest-5-ene-3beta,26-diol + H2O + 2 Oxidized adrenal ferredoxin (R08505, EC 1.14.15.15). Catalysed by cholestanetriol 26-monooxygenase: 127018337.
  Cholest-5-ene-3beta,26-diol => 7alpha,27-Dihydroxycholesterol. Cholest-5-ene-3beta,26-diol + [Reduced NADPH---hemoprotein reductase] + Oxygen <=> 7alpha,27-Dihydroxycholesterol + [Oxidized NADPH---hemoprotein reductase] + H2O (R07372, EC 1.14.14.23, 1.14.14.29). Catalysed by cholesterol 7alpha-monooxygenase: 127029908; 25/26-hydroxycholesterol 7alpha-hydroxylase: 127013434.
  7alpha,27-Dihydroxycholesterol => 7alpha,26-Dihydroxy-4-cholesten-3-one. 7alpha,27-Dihydroxycholesterol + NAD+ <=> 7alpha,26-Dihydroxy-4-cholesten-3-one + NADH + H+ (R08724, EC 1.1.1.181). Catalysed by cholest-5-ene-3beta,7alpha-diol 3beta-dehydrogenase: 127024580.
  3beta-Hydroxy-5-cholestenoate => 3beta,7alpha-Dihydroxy-5-cholestenoate. 3beta-Hydroxy-5-cholestenoate + Oxygen + NADPH + H+ <=> 3beta,7alpha-Dihydroxy-5-cholestenoate + NADP+ + H2O (R08727, EC 1.14.14.29). Catalysed by 25/26-hydroxycholesterol 7alpha-hydroxylase: 127013434.
  3beta,7alpha-Dihydroxy-5-cholestenoate => 7alpha-Hydroxy-3-oxo-4-cholestenoate. 3beta,7alpha-Dihydroxy-5-cholestenoate + NAD+ <=> 7alpha-Hydroxy-3-oxo-4-cholestenoate + NADH + H+ (R08728, EC 1.1.1.181). Catalysed by cholest-5-ene-3beta,7alpha-diol 3beta-dehydrogenase: 127024580.
  3alpha,7alpha-Dihydroxy-5beta-cholestane => 3alpha,7alpha,12alpha-Trihydroxy-5beta-cholestane. 3alpha,7alpha-Dihydroxy-5beta-cholestane + [Reduced NADPH---hemoprotein reductase] + Oxygen <=> 3alpha,7alpha,12alpha-Trihydroxy-5beta-cholestane + [Oxidized NADPH---hemoprotein reductase] + H2O (R07204, EC 1.14.14.139). Catalysed by sterol 12-alpha-hydroxylase: 127013785.
  Glycine + Chenodeoxycholoyl-CoA => Glycochenodeoxycholate. Chenodeoxycholoyl-CoA + Glycine <=> Glycochenodeoxycholate + CoA (R08744, EC 2.3.1.65). Catalysed by bile acid-CoA:amino acid N-acyltransferase: 127017185.
  Taurine + Chenodeoxycholoyl-CoA => Taurochenodeoxycholate. Chenodeoxycholoyl-CoA + Taurine <=> Taurochenodeoxycholate + CoA (R08745, EC 2.3.1.65). Catalysed by bile acid-CoA:amino acid N-acyltransferase: 127017185.

[Modules complete in this genome]
  beta-Oxidation, peroxisome, tri/dihydroxycholestanoyl-CoA => choloyl/chenodeoxycholoyl-CoA (M00862)
